Pathway: Arginine biosynthesis - Leisingera methylohalidivorans
KEGG pathway lmd00220
Organism: Leisingera methylohalidivorans (Prokaryotes > Bacteria > Alphaproteobacteria > Leisingera)
The steps and any description are KEGG's general ones. This genome's genes are matched to them by orthology.
Only part of this genome's gene assignments is listed here.
Class: Metabolism > Amino acid metabolism

[Ornithine biosynthesis, glutamate => ornithine (module M00028, complete in this genome)]
1) L-Glutamate => N-Acetyl-L-glutamate. Acetyl-CoA + L-Glutamate <=> CoA + N-Acetyl-L-glutamate (R00259, EC 2.3.1.1). Catalysed by glutamate N-acetyltransferase / amino-acid N-acetyltransferase: METH_19845.
2) N-Acetyl-L-glutamate => N-Acetyl-L-glutamate 5-phosphate. ATP + N-Acetyl-L-glutamate <=> ADP + N-Acetyl-L-glutamate 5-phosphate (R02649, EC 2.7.2.8). Catalysed by acetylglutamate kinase: METH_01350.
3) N-Acetyl-L-glutamate 5-phosphate => N-Acetyl-L-glutamate 5-semialdehyde. N-Acetyl-L-glutamate 5-semialdehyde + Orthophosphate + NADP+ <=> N-Acetyl-L-glutamate 5-phosphate + NADPH + H+ (R03443, EC 1.2.1.38). Catalysed by N-acetyl-gamma-glutamyl-phosphate reductase: METH_08995.
4) N-Acetyl-L-glutamate 5-semialdehyde => N-Acetylornithine. N-Acetylornithine + 2-Oxoglutarate <=> N-Acetyl-L-glutamate 5-semialdehyde + L-Glutamate (R02283, EC 2.6.1.11). Catalysed by acetylornithine/N-succinyldiaminopimelate aminotransferase: METH_05260.
5) N-Acetylornithine => L-Ornithine. N-Acetylornithine + H2O <=> Acetate + L-Ornithine (R00669, EC 3.5.1.16). Catalysed by acetylornithine deacetylase: METH_12280, METH_21815. Alternatively: N-Acetylornithine + L-Glutamate <=> L-Ornithine + N-Acetyl-L-glutamate (R02282, EC 2.3.1.35). Catalysed by glutamate N-acetyltransferase / amino-acid N-acetyltransferase: METH_19845.

[Arginine biosynthesis, ornithine => arginine (module M00844, complete in this genome)]
1) Carbamoyl phosphate + L-Ornithine => L-Citrulline. Carbamoyl phosphate + L-Ornithine <=> Orthophosphate + L-Citrulline (R01398, EC 2.1.3.3). Catalysed by ornithine carbamoyltransferase: METH_05265.
2) L-Citrulline + L-Aspartate => N-(L-Arginino)succinate. ATP + L-Citrulline + L-Aspartate <=> AMP + Diphosphate + N-(L-Arginino)succinate (R01954, EC 6.3.4.5). Catalysed by argininosuccinate synthase: METH_20025.
3) N-(L-Arginino)succinate => L-Arginine + Fumarate. N-(L-Arginino)succinate <=> Fumarate + L-Arginine (R01086, EC 4.3.2.1). Catalysed by argininosuccinate lyase: METH_03210.

[Ornithine-ammonia cycle (module M00978, partly present)]
1) Ammonia => L-Glutamine. ATP + L-Glutamate + Ammonia <=> ADP + Orthophosphate + L-Glutamine (R00253, EC 6.3.1.2). Catalysed by glutamine synthetase: METH_03570, METH_03670, METH_06515, METH_06525, glnA (METH_08080), METH_14055, METH_16555, METH_18430.
2) L-Glutamine => Carbamoyl phosphate. 2 ATP + L-Glutamine + HCO3- + H2O <=> 2 ADP + Orthophosphate + L-Glutamate + Carbamoyl phosphate (R00575, EC 6.3.5.5). Catalysed by carbamoyl-phosphate synthase large subunit: METH_05090; carbamoyl-phosphate synthase small subunit: METH_13485.
3) Carbamoyl phosphate => L-Citrulline. Reaction R01398 (METH_05265), as in step 1 of module M00844.
4) L-Citrulline => N-(L-Arginino)succinate. Reaction R01954 (METH_20025), as in step 2 of module M00844.
5) N-(L-Arginino)succinate => L-Arginine. Reaction R01086 (METH_03210), as in step 3 of module M00844.
6) L-Arginine => CO2 + Ammonia. Reaction R13308.

[Further reactions]
* N-Acetyl-L-citrulline => L-Citrulline. N-Acetyl-L-citrulline + H2O <=> Acetate + L-Citrulline (R09107, EC 3.5.1.16). Catalysed by acetylornithine deacetylase: METH_12280, METH_21815.
* L-Arginine => L-Ornithine + Urea. L-Arginine + H2O <=> L-Ornithine + Urea (R00551, EC 3.5.3.1). Catalysed by arginase: METH_08485.
* L-Glutamate <=> Ammonia. L-Glutamate + NAD+ + H2O <=> 2-Oxoglutarate + Ammonia + NADH + H+ (R00243, EC 1.4.1.3). Catalysed by glutamate dehydrogenase (NAD(P)+): METH_13135.
* L-Glutamate <=> Ammonia. L-Glutamate + NADP+ + H2O <=> 2-Oxoglutarate + Ammonia + NADPH + H+ (R00248, EC 1.4.1.3). Catalysed by glutamate dehydrogenase (NAD(P)+): METH_13135.
* L-Glutamine => Ammonia. L-Glutamine + H2O <=> L-Glutamate + Ammonia (R00256, EC 3.5.1.2, 6.3.5.5). Catalysed by carbamoyl-phosphate synthase large subunit: METH_05090; carbamoyl-phosphate synthase small subunit: METH_13485; phosphoribosylformylglycinamidine synthase subunit PurQ / glutaminase: METH_10500.
* Urea => Ammonia + HCO3-. Urea + 2 H2O <=> HCO3- + 2 Ammonia (R13420, EC 3.5.1.5). Catalysed by urease subunit alpha: ureC (METH_21255); urease subunit beta: ureB (METH_21250); urease subunit gamma: ureA (METH_21240).
* 2-Oxoglutarate => L-Glutamate. L-Aspartate + 2-Oxoglutarate <=> Oxaloacetate + L-Glutamate (R00355, EC 2.6.1.1). Catalysed by aspartate aminotransferase: METH_06345, METH_22525; aspartate aminotransferase: METH_15165.

[Modules complete in this genome]
* Ornithine biosynthesis, glutamate => ornithine (M00028)
* Arginine biosynthesis, ornithine => arginine (M00844)
